3,4-dichlorotoluene degradation in Paragemmobacter aquarius
Subsystem of Gemmobacter-aquarius (paromita98/RECONSTRUCTION-OF-GENOME-SCALE-METABOLIC-MODEL), a genome-scale metabolic model of Paragemmobacter aquarius. It holds 4 reactions.

1. rxn04646, EC 1.14.12.26
   H+ + O2 + NADH + Trichlorobenzene A → NAD + 3,4,6-Trichloro-cis-1,2-dihydroxycyclohexa-3,5-diene  (cytosol)

2. rxn04671, EC 1.14.12.26
   H+ + O2 + NADH + Chlorobenzene → NAD + 3-Chloro-cis-1,2-dihydroxycyclohexa-3,5-diene  (cytosol)

3. RXN-9853, EC 1.14.12.26
   H+ + O2 + NADH + 1,3-Dichlorobenzene → NAD + (1R,2S)-3,5-dichlorocyclohexa-3,5-diene-1,2-diol  (cytosol)

4. RXN-9878, EC 1.14.12.26
   H+ + O2 + NADH + o-Dichlorobenzene → NAD + (1R,2S)-3,4-dichlorocyclohexa-3,5-diene-1,2-diol  (cytosol)